Hydrolases: acting on ester bonds (EC 3.1) in the metabolic network rhea_MONBE of Monosiga brevicollis (Choanoflagellate)

- acireductone synthase: 1,2-dihydroxy-5-(methylsulfanyl)pent-1-en-3-one + phosphate <=> 5-methylsulfanyl-2,3-dioxopentyl phosphate + H2O [generic compartment 1]. Genes: 26645. EC 3.1.3.77
